Methane metabolism - Levilactobacillus namurensis
KEGG pathway lna00680
Organism: Levilactobacillus namurensis (Prokaryotes > Bacteria > Bacilli > Levilactobacillus)
The steps and any description are KEGG's general ones. This genome's genes are matched to them by orthology.
Class: Metabolism > Energy metabolism

Methane is metabolized principally by methanotrophs and methanogens in the global carbon cycle. Methanotrophs consume methane as the only source of carbon, while methanogens produce methane as a metabolic byproduct. Methylotrophs, which are microorganisms that can obtain energy for growth by oxidizing one-carbon compounds, such as methanol and methane, are situated between methanotrophs and methanogens. Methanogens can obtain energy for growth by converting a limited number of substrates to methane under anaerobic conditions. Three types of methanogenic pathways are known: CO2 to methane, methanol to methane, and acetate to methane. Methanogens use 2-mercaptoethanesulfonate (CoM; coenzyme M) as the terminal methyl carrier in methanogenesis and have four enzymes for CoM biosynthesis. Coenzyme B-Coenzyme M heterodisulfide reductase (Hdr), requiring for the final reaction steps of methanogenic pathway, is divided into two types: cytoplasmic HdrABC in most methanogens and membrane-bound HdrED in Methanosarcina species. In methanotrophs and methyltrophs methane is oxidized to form formaldehyde, which is at the diverging point for further oxidation to CO2 for energy source and assimilation for biosynthesis. There are three pathways that convert formaldehyde to C2 or C3 compounds: serine pathway, ribulose monophosphate pathway, and xylulose monophosphate pathway. The first two pathways are found in prokaryotes and the third is found in yeast. As a special case of methylotrophs, various amines can be used as carbon sources in trimethylamine metabolism.

## Reactions
Glycine => L-Serine. 5,10-Methylenetetrahydrofolate + Glycine + H2O <=> Tetrahydrofolate + L-Serine (R00945, EC 2.1.2.1). Catalysed by glycine hydroxymethyltransferase: glyA (RIN67_04710).
2-Phospho-D-glycerate <=> Phosphoenolpyruvate. 2-Phospho-D-glycerate <=> Phosphoenolpyruvate + H2O (R00658, EC 4.2.1.11). Catalysed by enolase 1/2/3: eno (RIN67_09695).
Acetate <=> Acetyl phosphate. ATP + Acetate <=> ADP + Acetyl phosphate (R00315, EC 2.7.2.1). Catalysed by acetate kinase: RIN67_01225, RIN67_05180, RIN67_06095.
Acetyl phosphate <=> Acetyl-CoA. Acetyl-CoA + Orthophosphate <=> CoA + Acetyl phosphate (R00230, EC 2.3.1.8). Catalysed by phosphate acetyltransferase: pta (RIN67_09650).
D-Ribulose 5-phosphate + Formaldehyde <=> D-arabino-Hex-3-ulose 6-phosphate (R05338, EC 4.1.2.43). Catalysed by 3-hexulose-6-phosphate synthase: RIN67_00945.
D-arabino-Hex-3-ulose 6-phosphate <=> D-Fructose 6-phosphate (R05339, EC 5.3.1.27). Catalysed by 6-phospho-3-hexuloisomerase: hxlB (RIN67_00950).
L-Serine => 5,10-Methylenetetrahydromethanopterin. L-Serine + 5,6,7,8-Tetrahydromethanopterin <=> 5,10-Methylenetetrahydromethanopterin + Glycine + H2O (R09099, EC 2.1.2.1). Catalysed by glycine hydroxymethyltransferase: glyA.
2-Phospho-D-glycerate <=> 3-Phospho-D-glycerate (R01518, EC 5.4.2.11). Catalysed by 2,3-bisphosphoglycerate-dependent phosphoglycerate mutase: RIN67_02510, RIN67_10245.
Pyruvate => Phosphoenolpyruvate. ATP + Pyruvate + H2O <=> AMP + Phosphoenolpyruvate + Orthophosphate (R00199, EC 2.7.9.2). Catalysed by pyruvate, water dikinase: ppsA (RIN67_07510).
